Organism: Humulus lupulus
Source: HopCyc enzyme list, placed on PMN pathways by enzyme name (computationally predicted pathway/genome database)

Steps:
1. GDP-α-D-mannose => GDP-4-dehydro-α-D-rhamnose + H2O (EC 4.2.1.47)
   enzyme: GDP-mannose 4,6-dehydratase, encoded by 004663F.G34, 001162F.G21
2. GDP-4-dehydro-α-D-rhamnose => GDP-4-dehydro-6-deoxy-β-L-galactose (EC 5)
   enzyme: GDP-L-fucose synthase, encoded by 000959F.G2
3. GDP-4-dehydro-6-deoxy-β-L-galactose + NADPH + H+ => GDP-β-L-fucose + NADP+ (EC 1)
   enzyme: GDP-L-fucose synthase, encoded by 000959F.G2

Genes (3): 004663F.G34, 001162F.G21, 000959F.G2

The pathway described above is: GDP-L-fucose biosynthesis I (from GDP-D-mannose)

Identifier: PWY-66
Synonyms: GDP-L-fucose biosynthesis I (de novo synthesis)
Pathway class: GDP-sugar Biosynthesis
Linked pathways: GDP-α-D-mannose -> GDP-mannose biosynthesis; GDP-α-D-mannose -> GDP-mannose biosynthesis
Evidence in the reference record: experimental

Summary (from the reference record of this pathway):
General Information: L-Fucose is an important monosaccharide found in a diverse array of organisms. It is a carbohydrate component of bacterial lipopolysaccharides, mammalian and plant glycoproteins (such as the human antigenic glycoproteins or glycolipids of erythrocyte membranes) and various plant cell wall polysaccharides. It is found in xyloglucans and rhamnogalacturonans I and II. Fucosylation is performed by fucosyltransferases which require the activated form GDP-L-fucose (GDP-Fuc) as the donor substrate. The formation of UDP-Fuc occurs via two routes: a) a de novo synthesis route from GDP-D-mannose (this pathway), and b) a salvage pathway leading to the formation of UDP-Fuc from free L-fucose (GDP-L-fucose biosynthesis II (from L-fucose)). Key Notes on the Enzymes: The de novo synthesis of GDP-Fuc from GDP-D-mannose (GDP-Man) comprises three catalytic steps, a 4,6-dehydration, a 3,5-epimerization, and a 4-reduction. The first reaction step is catalyzed by GDP-D-mannose-4,6-dehydratase which involved the formation of the intermediate GDP-4-keto-6-deoxy-D-mannose. In Arabidopsis, the MUR1 encodes a protein which was shown to possess this catalytic activity. In Arabidopsis, E.coli and humans, the second and third reactions steps have been shown to be catalyzed by a single bifunctional polypeptide: GDP-4-keto-6-deoxymannose-3,5-epimerase-4-reductase [PMID 12881408, 9525924, 8910301]. The coexpression of Arabidopsis thaliana MUR1 and GER1 (encoding for GDP-4-keto-6-deoxymannose-3,5-epimerase-4-reductase) genes in yeast cells led to the production of GDP-Fuc from GDP-Man [PMID 12881408].
